One subsystem of AGORA2 Rubeoparvulum massiliense DSM 100479, a genome-scale metabolic model of Rubeoparvulum massiliense DSM 100479, version 2.01: 14 reactions and 8 genes.

- Glyceraldehyde 3-phosphate + H+ + Pyruvate -> CO2 + 1-deoxy-D-xylulose 5-phosphate in the cytosol. 1-deoxy-D-xylulose 5-phosphate synthase (EC 4.1.3.37), encoded by BN1691_RS10895.
- 1-deoxy-D-xylulose 5-phosphate + H+ + NADPH <-> 2-C-methyl-D-erythritol 4-phosphate + NADP+ in the cytosol. 1-deoxy-D-xylulose reductoisomerase, reversible (EC 1.1.1.267), encoded by BN1691_RS12240.
- 2-C-methyl-D-erythritol 4-phosphate + CTP + H+ -> 4-(cytidine 5-diphospho)-2-C-methyl-D-erythritol + Diphosphate in the cytosol. 2-C-methyl-D-erythritol 4-phosphate cytidylyltransferase (EC 2.7.7.60), encoded by BN1691_RS04920.
- 4-(cytidine 5-diphospho)-2-C-methyl-D-erythritol + ATP -> 2-phospho-4-(cytidine 5-diphospho)-2-C-methyl-D-erythritol + ADP + H+ in the cytosol. 4-(cytidine 5-diphospho)-2-C-methyl-D-erythritol kinase (EC 2.7.1.148), encoded by BN1691_RS05180.
- 2-phospho-4-(cytidine 5-diphospho)-2-C-methyl-D-erythritol -> 2-C-methyl-D-erythritol 2,4-cyclodiphosphate + CMP in the cytosol. 2-C-methyl-D-erythritol 2,4-cyclodiphosphate synthase (EC 4.6.1.12), encoded by BN1691_RS04915.
- 2-C-methyl-D-erythritol 2,4-cyclodiphosphate + NADH -> 1-hydroxy-2-methyl-2-(E)-butenyl 4-diphosphate + H2O + NAD+ in the cytosol. 2C-methyl-D-erythritol 2,4 cyclodiphosphate dehydratase (EC 1.17.7.1), no gene assigned.
- 1-hydroxy-2-methyl-2-(E)-butenyl 4-diphosphate + H+ + NADH -> Dimethylallyl diphosphate + H2O + NAD+ in the cytosol. 1-hydroxy-2-methyl-2-(E)-butenyl 4-diphosphate reductase (dmpp) (EC 1.17.1.2), encoded by BN1691_RS00800.
- 1-hydroxy-2-methyl-2-(E)-butenyl 4-diphosphate + H+ + NADPH -> H2O + Isopentenyl diphosphate + NADP+ in the cytosol. isopentenyl-diphosphateNAD(P)+ oxidoreductase (EC 1.17.1.2), encoded by BN1691_RS00800.
- 2-trans,6-trans,10-trans-geranylgeranyl diphosphate(3-) + Isopentenyl diphosphate -> all-trans-Pentaprenyl diphosphate + Diphosphate in the cytosol. geranylgeranyltranstransferase (EC 2.5.1.81), encoded by BN1691_RS11315 or BN1691_RS11340.
- Isopentenyl diphosphate + all-trans-Pentaprenyl diphosphate -> all-trans-Hexaprenyl diphosphate + Diphosphate in the cytosol. trans-pentaprenyltranstransferase (EC 2.5.1.90), encoded by BN1691_RS11315 or BN1691_RS11340.
- all-trans-Hexaprenyl diphosphate + Isopentenyl diphosphate -> all-trans-Heptaprenyl diphosphate + Diphosphate in the cytosol. trans-hexaprenyltranstransferase (EC 2.5.1.30), encoded by BN1691_RS11315 and BN1691_RS11340.
- all-trans-Heptaprenyl diphosphate + Isopentenyl diphosphate -> all-trans-Octaprenyl diphosphate + Diphosphate in the cytosol. all-trans-Heptaprenyltransferase (EC 2.5.1.90), no gene assigned.
- 7 Isopentenyl diphosphate + trans,trans,cis-Geranylgeranyl diphosphate -> 7 Diphosphate + Undecaprenyl diphosphate in the cytosol. di-trans,poly-cis-Decaprenyl-diphosphate:isopentenyl-diphosphate (EC 2.5.1.31), no gene assigned.
- Farnesyl diphosphate + 4 Isopentenyl diphosphate -> all-trans-Heptaprenyl diphosphate + 4 Diphosphate in the cytosol. prenyl transferase (EC 2.5.1.30), encoded by BN1691_RS11315 or BN1691_RS11340.

Genes: BN1691_RS05180, BN1691_RS00800, BN1691_RS12240, BN1691_RS10895, BN1691_RS11315, BN1691_RS11340, BN1691_RS04915, BN1691_RS04920

Subsystem: Terpenoid backbone biosynthesis